Organism: Peptoniphilus duerdenii ATCC BAA-1640. Proteins placed by automatic annotation (unreviewed entries).

Sub-pathway: FAD from FMN
Step 1 of 1: FAD synthase (EC 2.7.7.2); riboflavin kinase (EC 2.7.1.26). Genes: ribF (HMPREF9225_1244, E0NM55)
  FMN + ATP + H(+) = FAD + diphosphate [RHEA:17237]
  riboflavin + ATP = FMN + ADP + H(+) [RHEA:14357]

Pathway: FAD biosynthesis (cofactor biosynthesis) in Peptoniphilus duerdenii ATCC BAA-1640.
